C4J9L5
Organism: Zea mays

Receptors in cell-cell communication lists:
A0A317Y3B7: listed by PlantPhoneDB; from orthologs
A0A317YF53: listed by PlantPhoneDB; from orthologs
A0A3L6E0S2: listed by PlantPhoneDB; from orthologs
B6SKN9: listed by PlantPhoneDB; from orthologs
B6U4D1: listed by PlantPhoneDB; from orthologs
LOC100280704: listed by PlantPhoneDB; from orthologs
LOC103630365: listed by PlantPhoneDB; from orthologs
LOC103637649: listed by PlantPhoneDB; from orthologs
LOC542509: listed by PlantPhoneDB; from orthologs
dek1: listed by PlantPhoneDB; from orthologs